DTTP biosynthesis in Mesorhizobium muleiense

Class: Pyrimidine metabolism. Proteins placed by automatic annotation (unreviewed entries).

Member: thymidylate synthase (EC 2.1.1.45). Genes: thyA (SAMN05428953_10797, A0A1G8UUE4)
  dUMP + (6R)-5,10-methylene-5,6,7,8-tetrahydrofolate = 7,8-dihydrofolate + dTMP [RHEA:12104]
